Organism: Micromonospora echinospora. Proteins placed by automatic annotation (unreviewed entries).

Member: phosphatidylglycerol--prolipoprotein diacylglyceryl transferase (EC 2.5.1.145). Genes: lgt (GA0070618_3951, A0A1C4YH88)
  L-cysteinyl-[prolipoprotein] + a 1,2-diacyl-sn-glycero-3-phospho-(1'-sn-glycerol) = an S-1,2-diacyl-sn-glyceryl-L-cysteinyl-[prolipoprotein] + sn-glycerol 1-phosphate + H(+) [RHEA:56712]

Pathway: lipoprotein biosynthesis (diacylglyceryl transfer) (protein modification) in Micromonospora echinospora.
